L-valine biosynthesis in Niallia circulans

Class: Amino-acid biosynthesis. Proteins placed by automatic annotation (unreviewed entries).

Sub-pathway: L-valine from pyruvate
Step 1 of 4: acetolactate synthase (EC 2.2.1.6). Genes: ABW02_17440 (A0A0J1IET4), ABW02_17445 (A0A0J1IEV5)
  2 pyruvate + H(+) = (2S)-2-acetolactate + CO2 [RHEA:25249]
Step 2 of 4: ketol-acid reductoisomerase (NADP(+)) (EC 1.1.1.86); ketol-acid reductoisomerase [NAD(P)(+)] (EC 1.1.1.383). Genes: ilvC (ABW02_17450, A0A0J1IEU8)
  (2R)-2,3-dihydroxy-3-methylbutanoate + NADP(+) = (2S)-2-acetolactate + NADPH + H(+) [RHEA:22068]
  (2R,3R)-2,3-dihydroxy-3-methylpentanoate + NADP(+) = (S)-2-ethyl-2-hydroxy-3-oxobutanoate + NADPH + H(+) [RHEA:13493]
Step 3 of 4: dihydroxy-acid dehydratase (EC 4.2.1.9). Genes: ilvD (ABW02_21135, A0A0J1I966)
  (2R,3R)-2,3-dihydroxy-3-methylpentanoate = (S)-3-methyl-2-oxopentanoate + H2O [RHEA:27694]
  (2R)-2,3-dihydroxy-3-methylbutanoate = 3-methyl-2-oxobutanoate + H2O [RHEA:24809]
Step 4 of 4: branched-chain-amino-acid transaminase (EC 2.6.1.42). Genes: ABW02_16780 (A0A0J1IGM0)
  L-isoleucine + 2-oxoglutarate = (S)-3-methyl-2-oxopentanoate + L-glutamate [RHEA:24801]
  L-valine + 2-oxoglutarate = 3-methyl-2-oxobutanoate + L-glutamate [RHEA:24813]
  L-leucine + 2-oxoglutarate = 4-methyl-2-oxopentanoate + L-glutamate [RHEA:18321]
